Glycolysis in Cyanidiococcus yangmingshanensis

Class: Carbohydrate degradation. Proteins placed by automatic annotation (unreviewed entries).

Sub-pathway: D-glyceraldehyde 3-phosphate and glycerone phosphate from D-glucose
Step 2 of 4: glucose-6-phosphate isomerase (EC 5.3.1.9). Genes: pgi (F1559_003732, A0A7J7IM63), pgi (F1559_004969, A0A7J7IQN3)
  alpha-D-glucose 6-phosphate = beta-D-fructose 6-phosphate [RHEA:11816]
Step 3 of 4: diphosphate--fructose-6-phosphate 1-phosphotransferase (EC 2.7.1.90). Genes: F1559_000748 (A0A7J7IFB9)
  beta-D-fructose 6-phosphate + diphosphate = beta-D-fructose 1,6-bisphosphate + phosphate + H(+) [RHEA:13613]
Step 3 of 4: 6-phosphofructokinase (EC 2.7.1.11). Genes: PFK1_1 (F1559_002457, A0A7J7IGK2), PFK1_2 (F1559_003249, A0A7J7IJ42)
  beta-D-fructose 6-phosphate + ATP = beta-D-fructose 1,6-bisphosphate + ADP + H(+) [RHEA:16109]
Step 4 of 4: fructose-bisphosphate aldolase (EC 4.1.2.13). Genes: F1559_000549 (A0A7J7IHW1), F1559_000379 (A0A7J7IRC6)
  beta-D-fructose 1,6-bisphosphate = D-glyceraldehyde 3-phosphate + dihydroxyacetone phosphate [RHEA:14729]

Sub-pathway: D-glyceraldehyde 3-phosphate from glycerone phosphate
Step 1 of 1: triose-phosphate isomerase (EC 5.3.1.1). Genes: TPI1 (F1559_002506, A0A7J7IQI0)
  D-glyceraldehyde 3-phosphate = dihydroxyacetone phosphate [RHEA:18585]

Sub-pathway: pyruvate from D-glyceraldehyde 3-phosphate
Step 2 of 5: phosphoglycerate kinase (EC 2.7.2.3). Genes: F1559_000102 (A0A7J7IMI7), F1559_000106 (A0A7J7IMI8)
  (2R)-3-phosphoglycerate + ATP = (2R)-3-phospho-glyceroyl phosphate + ADP [RHEA:14801]
Step 5 of 5: pyruvate kinase (EC 2.7.1.40). Genes: F1559_004212 (A0A7J7IHG8), F1559_001714 (A0A7J7IJU1), F1559_004770 (A0A7J7IPP7), F1559_004772 (A0A7J7IQI3)
  pyruvate + ATP = phosphoenolpyruvate + ADP + H(+) [RHEA:18157]

Not placed at a step:
Other members. Genes: F1559_002754 (A0A7J7IG48), F1559_001773 (A0A7J7IH33), PGH1 (F1559_002998, A0A7J7IJL7)
